Pathway: Thiamine metabolism - Psychroserpens sp. NJDZ02
KEGG pathway psyn00730
Organism: Psychroserpens sp. NJDZ02 (Prokaryotes > Bacteria > Bacteroidota > Psychroserpens)
Projected from a reference pathway through KEGG orthologs, so not all of it need apply to this organism.
Class: Metabolism > Metabolism of cofactors and vitamins

Thiamine biosynthesis, prokaryotes, AIR (+ DXP/tyrosine) => TMP/TPP (module M00127, partly present):
1. Sulfur-carrier protein => Adenylyl-[sulfur-carrier protein]. Reaction R07459. No gene is listed for this step.
2. Adenylyl-[sulfur-carrier protein] => Thiocarboxy-[sulfur-carrier protein]. Reaction R07461. No gene is listed for this step.
3. New starting compound: L-Tyrosine => Iminoglycine. L-Tyrosine + S-Adenosyl-L-methionine + Reduced acceptor <=> Iminoglycine + 4-Cresol + 5'-Deoxyadenosine + L-Methionine + Acceptor (R10246, EC 4.1.99.19). Catalysed by 2-iminoacetate synthase: thiH (E9099_16605).
4. 1-Deoxy-D-xylulose 5-phosphate + Iminoglycine + Thiocarboxy-[sulfur-carrier protein] => 2-[(2R,5Z)-2-Carboxy-4-methylthiazol-5(2H)-ylidene]ethyl phosphate. 1-Deoxy-D-xylulose 5-phosphate + Iminoglycine + Thiocarboxy-[sulfur-carrier protein] <=> 2-[(2R,5Z)-2-Carboxy-4-methylthiazol-5(2H)-ylidene]ethyl phosphate + Sulfur-carrier protein + 2 H2O (R10247, EC 2.8.1.10). Catalysed by thiazole synthase: E9099_16610.
5. 2-[(2R,5Z)-2-Carboxy-4-methylthiazol-5(2H)-ylidene]ethyl phosphate => 2-(2-Carboxy-4-methylthiazol-5-yl)ethyl phosphate. Reaction R09977. No gene is listed for this step.
6. New starting compound: Aminoimidazole ribotide => 4-Amino-2-methyl-5-(phosphooxymethyl)pyrimidine. Aminoimidazole ribotide + S-Adenosyl-L-methionine <=> 4-Amino-2-methyl-5-(phosphooxymethyl)pyrimidine + 5'-Deoxyadenosine + L-Methionine + Formate + CO (R03472, EC 4.1.99.17). Catalysed by phosphomethylpyrimidine synthase: thiC (E9099_16630).
7. 4-Amino-2-methyl-5-(phosphooxymethyl)pyrimidine => 4-Amino-5-hydroxymethyl-2-methylpyrimidine diphosphate. ATP + 4-Amino-2-methyl-5-(phosphooxymethyl)pyrimidine <=> ADP + 4-Amino-5-hydroxymethyl-2-methylpyrimidine diphosphate (R04509, EC 2.7.4.7). Catalysed by hydroxymethylpyrimidine/phosphomethylpyrimidine kinase: E9099_16620.
8. 4-Amino-5-hydroxymethyl-2-methylpyrimidine diphosphate + 2-(2-Carboxy-4-methylthiazol-5-yl)ethyl phosphate => Thiamin monophosphate. 4-Amino-5-hydroxymethyl-2-methylpyrimidine diphosphate + 2-(2-Carboxy-4-methylthiazol-5-yl)ethyl phosphate <=> Thiamin monophosphate + Diphosphate + CO2 (R10712, EC 2.5.1.3). Catalysed by thiamine-phosphate pyrophosphorylase: E9099_16540, thiE (E9099_16615), E9099_16625.
9. Thiamin monophosphate => Thiamin diphosphate. ATP + Thiamin monophosphate <=> ADP + Thiamin diphosphate (R00617, EC 2.7.4.16). Catalysed by thiamine-monophosphate kinase: thiL (E9099_06015).

Thiamine salvage pathway, HMP/HET => TMP (module M00899, partly present):
1. 5-(2-Hydroxyethyl)-4-methylthiazole => 4-Methyl-5-(2-phosphooxyethyl)thiazole. Reaction R04448. No gene is listed for this step.
2. New starting compound: 4-Amino-5-hydroxymethyl-2-methylpyrimidine => 4-Amino-2-methyl-5-(phosphooxymethyl)pyrimidine. ATP + 4-Amino-5-hydroxymethyl-2-methylpyrimidine <=> ADP + 4-Amino-2-methyl-5-(phosphooxymethyl)pyrimidine (R03471, EC 2.7.1.49). Catalysed by hydroxymethylpyrimidine/phosphomethylpyrimidine kinase: E9099_16620.
3. 4-Amino-2-methyl-5-(phosphooxymethyl)pyrimidine => 4-Amino-5-hydroxymethyl-2-methylpyrimidine diphosphate. Reaction R04509 (E9099_16620), as in step 7 of module M00127.
4. 4-Amino-5-hydroxymethyl-2-methylpyrimidine diphosphate + 4-Methyl-5-(2-phosphooxyethyl)thiazole => Thiamin monophosphate. 4-Amino-5-hydroxymethyl-2-methylpyrimidine diphosphate + 4-Methyl-5-(2-phosphooxyethyl)thiazole <=> Diphosphate + Thiamin monophosphate (R03223, EC 2.5.1.3). Catalysed by thiamine-phosphate pyrophosphorylase: E9099_16540, thiE, E9099_16625.

Further reactions:
* Glycine => Iminoglycine. Glycine + Oxygen <=> Iminoglycine + Hydrogen peroxide (R07463, EC 1.4.3.19). Catalysed by glycine oxidase: E9099_03460.
* Thiamin monophosphate => Thiamine. Thiamin monophosphate + H2O <=> Thiamine + Orthophosphate (R02135, EC 3.1.3.100). Catalysed by ribosome biogenesis GTPase / thiamine phosphate phosphatase: rsgA (E9099_03875).
* Thiamin diphosphate => Thiamin monophosphate. Thiamin diphosphate + H2O <=> Thiamin monophosphate + Orthophosphate (R00615, EC 3.6.1.15, 3.6.1.-). Catalysed by nucleoside-triphosphatase: E9099_04555; ribosome biogenesis GTPase / thiamine phosphate phosphatase: rsgA.
* Thiamin diphosphate => Thiamin triphosphate. Thiamin diphosphate + ADP <=> Thiamin triphosphate + AMP (R11319, EC 2.7.4.3). Catalysed by adenylate kinase: E9099_02770.
* D-Glyceraldehyde 3-phosphate + Pyruvate => 1-Deoxy-D-xylulose 5-phosphate. Pyruvate + D-Glyceraldehyde 3-phosphate <=> 1-Deoxy-D-xylulose 5-phosphate + CO2 (R05636, EC 2.2.1.7). Catalysed by 1-deoxy-D-xylulose-5-phosphate synthase: dxs (E9099_05015).
* [Enzyme]-cysteine + L-Cysteine => [Enzyme]-S-sulfanylcysteine. [Enzyme]-cysteine + L-Cysteine <=> [Enzyme]-S-sulfanylcysteine + L-Alanine (R07460, EC 2.8.1.7). Catalysed by cysteine desulfurase: E9099_14860.
